One subsystem of EMBL GEMs Pseudonocardia acaciae DSM 45401, a genome-scale metabolic model of Pseudonocardia acaciae DSM 45401: 11 reactions and 25 genes.
The model file names no subsystems; reactions are grouped by the subsystem or pathway that their identifiers have in BiGG, VMH, KEGG or MetaCyc, so a group may be only a fragment of its pathway.

reaction | equation | compartment | EC | gene rule | PMID
Alanine racemase | L-Alanine <-> D-Alanine | cytosol | 5.1.1.1 | WP_037069106.1 | -
D-Amino acid dehydrogenase | D-Alanine + FAD + H2O -> FADH2 + Ammonium + Pyruvate | cytosol | 1.4.99.1 | WP_028922182.1 or WP_051579971.1 or WP_051580187.1 | -
L-alanine transaminase | 2-Oxoglutarate + L-Alanine <-> L-Glutamate + Pyruvate | cytosol | 2.6.1.2 | WP_028921794.1 or WP_028923669.1 or WP_028925632.1 or WP_028925675.1 | -
Aspartate transaminase | 2-Oxoglutarate + L-Aspartate <-> L-Glutamate + Oxaloacetate | cytosol | 2.6.1.1 | WP_028923011.1 or WP_028925675.1 or WP_028926966.1 or WP_037069562.1 or WP_037070068.1 or WP_051581610.1 or WP_084210756.1 | -
E L-alanine-alpha-keto acid aminotransferase | L-Alanine + Oxaloacetate <-> L-Aspartate + Pyruvate | cytosol | 2.6.1.12 | WP_037069562.1 | -
Asparagine synthase (glutamine-hydrolysing) | L-Aspartate + ATP + L-Glutamine + H2O -> AMP + L-Asparagine + L-Glutamate + H+ + Diphosphate | cytosol | 6.3.5.4 | WP_028922773.1 or WP_028923631.1 or WP_028925251.1 or WP_028927205.1 or WP_037064165.1 | -
L-asparaginase | L-Asparagine + H2O -> L-Aspartate + Ammonium | cytosol | 3.5.1.38 | WP_028921305.1 or WP_028928048.1 or WP_051580793.1 | -
Asparagine synthetase | L-Aspartate + ATP + Ammonium -> AMP + L-Asparagine + H+ + Diphosphate | cytosol | 6.3.1.1 | WP_028921305.1 | -
L-aspartate oxidase | L-Aspartate + H2O + O2 -> Hydrogen peroxide + Ammonium + Oxaloacetate | cytosol | 1.4.3.2 | WP_028926544.1 or WP_051581143.1 | -
L-aspartase | L-Aspartate -> Fumarate + Ammonium | cytosol | 4.3.1.1 | WP_051580160.1 | -
L-asparaginase | L-Asparagine + H2O -> L-Aspartate + Ammonium | periplasm | 3.5.1.38 | WP_028921305.1 or WP_051580793.1 | -

Subsystem: Alanine and Aspartate Metabolism